Transport reactions in Oreochromis niloticus (part 9 of 19)
Subsystem of 8128 (GEMsforTrophicLevels), a genome-scale metabolic model of Oreochromis niloticus. It holds 3917 reactions and 719 genes.

1412. HMR_8861
   H2O [cytosol] + urea [cytosol] <-> H2O [extracellular] + urea [extracellular]
   Genes: slc14a2

1413. HMR_4969
   nicotinamide [cytosol] <-> nicotinamide [extracellular]
   Evidence: PMID 17928533

1414. HMR_4980
   thymine [cytosol] <-> thymine [extracellular]
   Genes: LOC100707138 or LOC100710729
   Evidence: PMID 12838422, 168203, 3728675, 8438778, 12006583, 14747464, 16595656, 17187757, 17279066, 6778226, 7479738, 7419607, 1260500

1415. HMR_4985
   guanine [cytosol] <-> guanine [extracellular]
   Genes: LOC100707138 or LOC100710729
   Evidence: PMID 12838422, 168203, 3728675, 8438778, 12006583, 14747464, 16595656, 17187757, 17279066, 6778226, 7479738, 7419607, 1260500

1416. HMR_4990
   H2S [cytosol] <-> H2S [extracellular]

1417. HMR_4993
   pyridoxine [cytosol] <-> pyridoxine [extracellular]
   Evidence: PMID 14977409

1418. HMR_4994
   spermidine [cytosol] <-> spermidine [extracellular]
   Genes: si:dkey-166k12.1 or slc22a4 or oatx or si:dkey-119m7.4
   Evidence: PMID 1526979

1419. HMR_4996
   glucosamine [extracellular] -> glucosamine [cytosol]
   Genes: slc2a2 or slc2a1b or LOC100706315 or LOC100699345
   Evidence: PMID 12750891

1420. HMR_4999
   histamine [cytosol] <-> histamine [extracellular]
   Genes: si:dkey-166k12.1 or LOC100699699 or slc22a4 or oatx or si:dkey-119m7.4 or LOC100699429
   Evidence: PMID 12883891

1421. S-Adenosyl-L-Methionine:Histamine N-Tele-Methyltransferase, Extracellular
   histamine + SAM -> H+ + SAH + N-methylhistamine  (extracellular)
   Genes: LOC100704419
   Evidence: PMID 12358773

1422. Facilitated Diffusion Through Uniport Oct1 into Extracellular Space, EC 3.6.3.44
   N-methylhistamine [cytosol] <-> N-methylhistamine [extracellular]
   Genes: si:dkey-166k12.1 or slc22a4 or oatx or si:dkey-119m7.4
   Evidence: PMID 12883891, 16648665

1423. HMR_5000
   ethanol [cytosol] <-> ethanol [extracellular]

1424. HMR_5002
   ribitol [cytosol] <-> ribitol [extracellular]
   Evidence: PMID 15234337

1425. HMR_5005
   bilirubin [extracellular] + Na+ [extracellular] -> bilirubin [cytosol] + Na+ [cytosol]
   Genes: cp
   Evidence: PMID 11023036, 1554704, 18021224, 4553030, 8725559

1426. HMR_4765
   bilirubin [cytosol] <-> bilirubin [endoplasmic reticulum]
   Evidence: PMID 12883891, 12856180, 11023036, 1554704, 18021224, 4553030, 793184, 8725559, 8781017, 12739169

1427. HMR_5004
   bilirubin [cytosol] + Na+ [cytosol] <-> bilirubin [endoplasmic reticulum] + Na+ [endoplasmic reticulum]
   Genes: cp
   Evidence: PMID 11023036, 1554704, 18021224, 4553030, 8725559

1428. HMR_5009
   NO [cytosol] <-> NO [extracellular]

1429. HMR_5010
   pyridoxamine [cytosol] <-> pyridoxamine [extracellular]
   Evidence: PMID 14977409

1430. HMR_5011
   methylglyoxal [cytosol] <-> methylglyoxal [extracellular]

1431. HMR_5020
   D-3-amino-isobutanoate [cytosol] -> D-3-amino-isobutanoate [extracellular]

1432. HMR_5023
   NH4+ [cytosol] <-> NH4+ [extracellular]
   Genes: rhag

1433. HMR_5198
   albumin [cytosol] <-> albumin [extracellular]
   Evidence: PMID 15843442, 2396980, 3578517, 9160046

1434. HMR_5197
   albumin [extracellular] -> albumin [lysosome]
   Evidence: PMID 15843442, 2396980, 3578517, 9160046

1435. HMR_5200
   antichymotrypsin [cytosol] <-> antichymotrypsin [extracellular]

1436. HMR_5199
   antichymotrypsin [extracellular] -> antichymotrypsin [lysosome]

1437. HMR_5202
   antitrypsin [cytosol] <-> antitrypsin [extracellular]
   Evidence: PMID 12023832, 15843442, 2396980, 3578517, 7544533, 9160046

1438. HMR_5201
   antitrypsin [extracellular] -> antitrypsin [lysosome]
   Evidence: PMID 12023832, 15843442, 2396980, 3578517, 7544533, 9160046

1439. HMR_5206
   apoA1 [cytosol] <-> apoA1 [extracellular]
   Evidence: PMID 15976321, 16680030

1440. HMR_5204
   apoA1 [extracellular] -> apoA1 [lysosome]
   Evidence: PMID 12006608

1441. HMR_5213
   fibrinogen [cytosol] <-> fibrinogen [extracellular]
   Evidence: PMID 10766195, 11460506, 18676163, 2695254

1442. HMR_5212
   fibrinogen [extracellular] -> fibrinogen [lysosome]
   Evidence: PMID 10766195, 11460506, 18676163, 2695254

1443. HMR_5215
   haptoglobin [cytosol] <-> haptoglobin [extracellular]

1444. HMR_5214
   haptoglobin [extracellular] -> haptoglobin [lysosome]

1445. HMR_5216
   plasminogen [cytosol] <-> plasminogen [extracellular]

1446. HMR_5217
   plasminogen [extracellular] -> plasminogen [lysosome]

1447. HMR_5219
   prothrombin [cytosol] <-> prothrombin [extracellular]

1448. HMR_5218
   prothrombin [extracellular] -> prothrombin [lysosome]

1449. HMR_5221
   [apotransferin] [cytosol] <-> [apotransferin] [extracellular]

1450. HMR_5220
   [apotransferin] [extracellular] -> [apotransferin] [lysosome]

1451. HMR_5231
   LPL [cytosol] <-> LPL [extracellular]

1452. HMR_5232
   HDL remnant [extracellular] -> HDL remnant [lysosome]

1453. HMR_5236
   HDL [endoplasmic reticulum] -> HDL [extracellular]

1454. HMR_5237
   LDL remnant [extracellular] -> LDL remnant [lysosome]

1455. HMR_5240
   LDL [endoplasmic reticulum] -> LDL [extracellular]

1456. HMR_5295, EC 3.6.3.9
   ATP [cytosol] + H2O [cytosol] + K+ [extracellular] + Na+ [cytosol] -> ADP [cytosol] + H+ [cytosol] + K+ [cytosol] + Na+ [extracellular] + Pi [cytosol]
   Genes: (atp1b4 and atp1a2a) or ((ENSONIG00000012358 or ENSONIG00000012456 or ENSONIG00000032416) and atp1b4) or ((atp1b2b or atp1b2a) and (atp2a1l or atp1a3b or atp2b2 or atp2a1 or atp1a3a)) or ((atp2a1l or atp1a3b or atp2b2 or atp2a1 or atp1a3a) and (atp1b3a or atp1b3b)) or ((ENSONIG00000012358 or ENSONIG00000012456 or ENSONIG00000032416) and (atp1b1a or atp1b1b)) or ((ENSONIG00000012358 or ENSONIG00000012456 or ENSONIG00000032416) and (atp1b2b or atp1b2a)) or ((ENSONIG00000012358 or ENSONIG00000012456 or ENSONIG00000032416) and (atp1b3a or atp1b3b)) or ((atp1b1a or atp1b1b) and atp1a2a) or ((atp1b2b or atp1b2a) and atp1a2a) or ((atp1b3a or atp1b3b) and atp1a2a) or ((atp2a1l or atp1a3b or atp2b2 or atp2a1 or atp1a3a) and atp1b4) or ((atp2a1l or atp1a3b or atp2b2 or atp2a1 or atp1a3a) and (atp1b1a or atp1b1b)) or atp1b4 or atp1b2b or atp1b2a or atp1b1a or atp1b3a or atp1b1b or atp1b3b
   Evidence: PMID 2835623, 6258180

1457. HMR_5296
   methanol [cytosol] <-> methanol [extracellular]

1458. HMR_5303
   ATP [cytosol] <-> ATP [extracellular]
   Evidence: PMID 10913128, 11147574, 11557556, 12269403, 14613890, 15210701, 15958381, 17124168, 179827, 18697206, 3031070, 3244197, 9305892

1459. HMR_5413
   H+ [extracellular] + Pi [extracellular] -> H+ [cytosol] + Pi [cytosol]
   Genes: ENSONIG00000003599 or slc20a1a or slc20a2

1460. HMR_5429
   ATP [cytosol] + H2O [cytosol] + 2 K+ [extracellular] + 3 Na+ [cytosol] -> ADP [cytosol] + H+ [cytosol] + 2 K+ [cytosol] + 3 Na+ [extracellular] + Pi [cytosol]
   Genes: (atp1b4 and atp1a2a) or ((ENSONIG00000012358 or ENSONIG00000012456 or ENSONIG00000032416) and atp1b4) or ((atp1b2b or atp1b2a) and (atp2a1l or atp1a3b or atp2b2 or atp2a1 or atp1a3a)) or ((atp2a1l or atp1a3b or atp2b2 or atp2a1 or atp1a3a) and (atp1b3a or atp1b3b)) or ((ENSONIG00000012358 or ENSONIG00000012456 or ENSONIG00000032416) and (atp1b1a or atp1b1b)) or ((ENSONIG00000012358 or ENSONIG00000012456 or ENSONIG00000032416) and (atp1b2b or atp1b2a)) or ((ENSONIG00000012358 or ENSONIG00000012456 or ENSONIG00000032416) and (atp1b3a or atp1b3b)) or ((atp1b1a or atp1b1b) and atp1a2a) or ((atp1b2b or atp1b2a) and atp1a2a) or ((atp1b3a or atp1b3b) and atp1a2a) or ((atp2a1l or atp1a3b or atp2b2 or atp2a1 or atp1a3a) and atp1b4) or ((atp2a1l or atp1a3b or atp2b2 or atp2a1 or atp1a3a) and (atp1b1a or atp1b1b)) or atp1b4 or atp1b2b or atp1b2a or atp1b1a or atp1b3a or atp1b1b or atp1b3b

1461. HMR_5430
   H+ [cytosol] + Na+ [extracellular] -> H+ [extracellular] + Na+ [cytosol]
   Genes: slc9a5 or LOC102078638 or ENSONIG00000010751 or ENSONIG00000013755 or LOC100692172 or slc9a1b or slc9a2 or slc9a1a or ENSONIG00000017731

1462. HMR_5433
   K+ [cytosol] -> K+ [extracellular]
   Genes: (abcc8 and kcnj8) or (abcc9 and kcnj8) or (abcc8 and kcnj11) or (kcnj11 and abcc9)

1463. HMR_5435
   2 Na+ [extracellular] + taurolithocholate [extracellular] -> 2 Na+ [cytosol] + taurolithocholate [cytosol]
   Genes: ENSONIG00000005766 or LOC100701737 or ENSONIG00000028469
   Evidence: PMID 11076396, 11819755, 17404808, 6384004

1464. Transprot of Taurolithocholate, Peroxisomal
   taurolithocholate [cytosol] <-> taurolithocholate [peroxisome]

1465. HMR_5436
   glycolithocholate [extracellular] + 2 Na+ [extracellular] -> glycolithocholate [cytosol] + 2 Na+ [cytosol]
   Genes: ENSONIG00000005766 or LOC100701737 or ENSONIG00000028469
   Evidence: PMID 11076396, 11819755, 17404808, 6384004

1466. HMR_5437
   2 Na+ [extracellular] + tauroursodeoxycholate [extracellular] -> 2 Na+ [cytosol] + tauroursodeoxycholate [cytosol]
   Genes: ENSONIG00000005766 or LOC100701737 or ENSONIG00000028469
   Evidence: PMID 11076396, 11819755, 17404808, 6384004

1467. HMR_5438
   glycoursodeoxycholate [extracellular] + 2 Na+ [extracellular] -> glycoursodeoxycholate [cytosol] + 2 Na+ [cytosol]
   Genes: ENSONIG00000005766 or LOC100701737 or ENSONIG00000028469
   Evidence: PMID 11076396, 11819755, 17404808, 6384004

1468. HMR_5440
   bilirubin [extracellular] -> bilirubin [cytosol]
   Evidence: PMID 12883891, 12856180, 11023036, 1554704, 18021224, 4553030, 793184, 8725559, 8781017, 12739169

1469. HMR_5443
   ATP [cytosol] + glutathionyl-leukotriene C4 [cytosol] + H2O [cytosol] -> ADP [cytosol] + glutathionyl-leukotriene C4 [extracellular] + H+ [cytosol] + Pi [cytosol]
   Genes: abcc5

1470. HMR_5444
   ATP [cytosol] + H2O [cytosol] + S-glutathionyl-2-4-dinitrobenzene [cytosol] -> ADP [cytosol] + H+ [cytosol] + Pi [cytosol] + S-glutathionyl-2-4-dinitrobenzene [extracellular]
   Genes: abcc5

1471. HMR_5445
   ATP [cytosol] + H2O [cytosol] + S-glutathionyl-ethacrynic acid [cytosol] -> ADP [cytosol] + H+ [cytosol] + Pi [cytosol] + S-glutathionyl-ethacrynic acid [extracellular]
   Genes: abcc5

1472. HMR_5993
   citrate [extracellular] + H+ [extracellular] -> citrate [cytosol] + H+ [cytosol]

1473. HMR_5994
   citrate [extracellular] + Na+ [extracellular] -> citrate [cytosol] + Na+ [cytosol]
   Genes: slc13a5a or slc13a2 or LOC109194660

1474. HMR_5995
   citrate [extracellular] + 2 Na+ [extracellular] -> citrate [cytosol] + 2 Na+ [cytosol]
   Genes: slc13a2

1475. HMR_5996
   citrate [extracellular] + 3 Na+ [extracellular] -> citrate [cytosol] + 3 Na+ [cytosol]
   Genes: slc7a6 or slc13a3
   Evidence: PMID 12739168, 12915942

1476. HMR_5997
   citrate [extracellular] + 4 Na+ [extracellular] -> citrate [cytosol] + 4 Na+ [cytosol]
   Genes: slc13a5a or LOC109194660
   Evidence: PMID 12915942

1477. HMR_6057
   Na+ [extracellular] + Pi [extracellular] -> Na+ [cytosol] + Pi [cytosol]
   Genes: slc17a5 or LOC100707951 or si:ch1073-513e17.1
   Evidence: PMID 12811560

1478. HMR_6247
   prostaglandin F2alpha [extracellular] -> prostaglandin F2alpha [cytosol]
   Genes: si:dkey-166k12.1 or LOC100699699 or slc22a4 or oatx or slco2a1 or si:dkey-119m7.4 or LOC100699429
   Evidence: PMID 12883891, 12856180, 11023036, 1554704, 18021224, 4553030, 793184, 8725559, 8781017, 12739169

1479. HMR_6250
   bilirubin-bisglucuronoside [cytosol] <-> bilirubin-bisglucuronoside [extracellular]
   Genes: si:dkey-166k12.1 or slc22a15 or slc22a4 or oatx or si:dkey-119m7.4
   Evidence: PMID 12883891, 12856180, 11023036, 1554704, 18021224, 4553030, 793184, 8725559, 8781017, 12739169

1480. HMR_6253
   thromboxane B2 [cytosol] <-> thromboxane B2 [extracellular]
   Genes: si:dkey-166k12.1 or slc22a15 or slc22a4 or oatx or si:dkey-119m7.4
   Evidence: PMID 12883891, 12856180, 11023036, 1554704, 18021224, 4553030, 793184, 8725559, 8781017, 12739169

1481. HMR_6257
   reverse triiodthyronine [cytosol] <-> reverse triiodthyronine [extracellular]
   Genes: LOC100695464 or LOC100699467 or slco4a1
   Evidence: PMID 12883891, 12856180, 11023036, 1554704, 18021224, 4553030, 793184, 8725559, 8781017, 12739169

1482. HMR_6258
   bilirubin-monoglucuronoside [cytosol] <-> bilirubin-monoglucuronoside [extracellular]
   Genes: si:dkey-166k12.1 or slc22a15 or slc22a4 or oatx or si:dkey-119m7.4
   Evidence: PMID 12883891, 12856180, 11023036, 1554704, 18021224, 4553030, 793184, 8725559, 8781017, 12739169

1483. HMR_6266
   prostaglandin D2 [extracellular] -> prostaglandin D2 [cytosol]
   Genes: slco2a1
   Evidence: PMID 12883891, 12856180, 11023036, 1554704, 18021224, 4553030, 793184, 8725559, 8781017, 12739169

1484. HMR_6392
   ATP [cytosol] + H2O [cytosol] + sulfotaurolithocholate [cytosol] -> ADP [cytosol] + H+ [cytosol] + Pi [cytosol] + sulfotaurolithocholate [extracellular]
   Genes: abcc1
   Evidence: PMID 17404808

1485. HMR_6406
   ATP [cytosol] + H2O [cytosol] + lipoic acid [extracellular] + 2 Na+ [extracellular] -> ADP [cytosol] + H+ [cytosol] + lipoic acid [cytosol] + 2 Na+ [cytosol] + Pi [cytosol]
   Genes: slc5a6a or slc5a6b
   Evidence: PMID 16415531

1486. HMR_6424
   alpha-tocotrienol [cytosol] <-> alpha-tocotrienol [extracellular]

1487. HMR_6439
   gamma-tocotrienol [extracellular] -> gamma-tocotrienol [cytosol]

1488. HMR_6440
   gamma-tocotrienol [cytosol] <-> gamma-tocotrienol [endoplasmic reticulum]

1489. HMR_6462
   gamma-tocopherol [cytosol] <-> gamma-tocopherol [extracellular]

1490. HMR_6474
   alpha-tocopherol [cytosol] <-> alpha-tocopherol [extracellular]
   Genes: npc1l1 and scarb1

1491. HMR_6512
   FAD [cytosol] <-> FAD [extracellular]
   Genes: plpp2a or plpp2b or plpp3 or mtmr1a or mtmr2 or mtrex or plpp1a or phpt1 or mtmr6 or sgpp2 or LOC100694799 or trnt1 or LOC100705853 or LOC100711669 or ENSONIG00000043214
   Evidence: PMID 14977409, 17466261

1492. HMR_6516
   hydrogen-cyanide [cytosol] <-> hydrogen-cyanide [extracellular]

1493. HMR_6628
   retinol [extracellular] -> retinol [cytosol]
   Genes: ((LOC100703294 or stra6) and rbp4) or ((LOC100703294 or stra6) and (ENSONIG00000010410 or LOC100700053) and rbp4)

1494. HMR 6629
   retinol [cytosol] <-> retinol [endoplasmic reticulum]

1495. HMR_7109
   benzo[a]pyrene [extracellular] -> benzo[a]pyrene [cytosol]

1496. HMR_7111
   naphthalene [extracellular] -> naphthalene [cytosol]

1497. HMR_7113
   aflatoxin B1 [extracellular] -> aflatoxin B1 [cytosol]

1498. HMR_7115
   trichloroethene [extracellular] -> trichloroethene [cytosol]

1499. HMR_7117
   bromobenzene [extracellular] -> bromobenzene [cytosol]

1500. HMR_7119
   7,12-dimethylbenz[a]anthracene [extracellular] -> 7,12-dimethylbenz[a]anthracene [cytosol]

1501. HMR_7121
   4-(n-nitrosomethylamino)-1-(3-pyridyl)-1-butanone [extracellular] -> 4-(n-nitrosomethylamino)-1-(3-pyridyl)-1-butanone [cytosol]

1502. HMR_7123
   1-nitronaphthalene [extracellular] -> 1-nitronaphthalene [cytosol]

1503. HMR_7125
   1,1-dichloroethylene [extracellular] -> 1,1-dichloroethylene [cytosol]

1504. HMR_7127
   1,2-dibromoethane [extracellular] -> 1,2-dibromoethane [cytosol]

1505. HMR_7223
   heparan sulfate proteoglycan [Golgi apparatus] -> heparan sulfate proteoglycan [extracellular]

1506. HMR_7224
   heparan sulfate proteoglycan [extracellular] -> heparan sulfate proteoglycan [lysosome]

1507. HMR_7253
   xylitol [cytosol] <-> xylitol [extracellular]

1508. HMR_7372
   keratan sulfate I [Golgi apparatus] -> keratan sulfate I [extracellular]

1509. HMR_7374
   keratan sulfate I [extracellular] -> keratan sulfate I [lysosome]

1510. HMR_7453
   keratan sulfate II (core 2-linked) [Golgi apparatus] -> keratan sulfate II (core 2-linked) [extracellular]

1511. HMR_7454
   keratan sulfate II (core 2-linked) [extracellular] -> keratan sulfate II (core 2-linked) [lysosome]

1512. HMR_7482
   keratan sulfate II (core 4-linked) [Golgi apparatus] -> keratan sulfate II (core 4-linked) [extracellular]

1513. HMR_7483
   keratan sulfate II (core 4-linked) [extracellular] -> keratan sulfate II (core 4-linked) [lysosome]

1514. HMR_7499
   chondroitin sulfate A (GalNAc4S-GlcA) proteoglycan [Golgi apparatus] -> chondroitin sulfate A (GalNAc4S-GlcA) proteoglycan [extracellular]
   Genes: LOC100707138 or LOC100710729

1515. HMR_7500
   chondroitin sulfate A (GalNAc4S-GlcA) proteoglycan [extracellular] -> chondroitin sulfate A (GalNAc4S-GlcA) proteoglycan [lysosome]

1516. HMR_7511
   chondroitin sulfate B - dermatan sulfate (IdoA2S-GalNAc4S) proteoglycan [Golgi apparatus] -> chondroitin sulfate B - dermatan sulfate (IdoA2S-GalNAc4S) proteoglycan [extracellular]

1517. HMR_7512
   chondroitin sulfate B - dermatan sulfate (IdoA2S-GalNAc4S) proteoglycan [extracellular] -> chondroitin sulfate B - dermatan sulfate (IdoA2S-GalNAc4S) proteoglycan [lysosome]

1518. HMR_7523
   chondroitin sulfate C (GalNAc6S-GlcA) proteoglycan [Golgi apparatus] -> chondroitin sulfate C (GalNAc6S-GlcA) proteoglycan [extracellular]

1519. HMR_7524
   chondroitin sulfate C (GalNAc6S-GlcA) proteoglycan [extracellular] -> chondroitin sulfate C (GalNAc6S-GlcA) proteoglycan [lysosome]

1520. HMR_7539
   chondroitin sulfate D (GlcNAc6S-GlcA2S) proteoglycan [Golgi apparatus] -> chondroitin sulfate D (GlcNAc6S-GlcA2S) proteoglycan [extracellular]

1521. HMR_7540
   chondroitin sulfate D (GlcNAc6S-GlcA2S) proteoglycan [extracellular] -> chondroitin sulfate D (GlcNAc6S-GlcA2S) proteoglycan [lysosome]

1522. HMR_7555
   chondroitin sulfate E (GalNAc4,6diS-GlcA) proteoglycan [Golgi apparatus] -> chondroitin sulfate E (GalNAc4,6diS-GlcA) proteoglycan [extracellular]

1523. HMR_7556
   chondroitin sulfate E (GalNAc4,6diS-GlcA) proteoglycan [extracellular] -> chondroitin sulfate E (GalNAc4,6diS-GlcA) proteoglycan [lysosome]

1524. HMR_7579
   PA6 [Golgi apparatus] -> PA6 [extracellular]

1525. HMR_7581
   PA6 [extracellular] -> PA6 [lysosome]

1526. HMR_7583
   n2m2nmasn [Golgi apparatus] <-> n2m2nmasn [extracellular]

1527. HMR_7584
   n2m2nmasn [extracellular] -> n2m2nmasn [lysosome]

1528. HMR_7608
   2-acetyl-1-alkyl-sn-glycero-3-phosphocholine [cytosol] <-> 2-acetyl-1-alkyl-sn-glycero-3-phosphocholine [extracellular]

1529. HMR_7609
   1-organyl-2-lyso-sn-glycero-3-phosphocholine [cytosol] <-> 1-organyl-2-lyso-sn-glycero-3-phosphocholine [extracellular]

1530. HMR_7633
   2 ATP [cytosol] + 2 H2O [cytosol] + 3 histamine [cytosol] -> 2 ADP [cytosol] + 2 H+ [cytosol] + 3 histamine [extracellular] + 2 Pi [cytosol]
   Genes: slc18a1 or slc18a2

1531. HMR_7634
   3 5-hydroxy-L-tryptophan [cytosol] + 2 ATP [cytosol] + 2 H2O [cytosol] -> 3 5-hydroxy-L-tryptophan [extracellular] + 2 ADP [cytosol] + 2 H+ [cytosol] + 2 Pi [cytosol]
   Genes: slc18a1 or slc18a2

1532. HMR_7635
   3 adrenaline [cytosol] + 2 ATP [cytosol] + 2 H2O [cytosol] -> 2 ADP [cytosol] + 3 adrenaline [extracellular] + 2 H+ [cytosol] + 2 Pi [cytosol]
   Genes: slc18a1 or slc18a2

1533. HMR_9192
   adrenaline [cytosol] <-> adrenaline [extracellular]
   Genes: slc29a4a or si:dkey-166k12.1 or LOC100699699 or slc22a4 or oatx or si:dkey-119m7.4 or LOC100699429

1534. HMR_7660
   apoC-lys [cytosol] <-> apoC-lys [extracellular]

1535. HMR_7679
   1-methylnicotinamide [cytosol] + ATP [cytosol] + H2O [cytosol] -> 1-methylnicotinamide [extracellular] + ADP [cytosol] + H+ [cytosol] + Pi [cytosol]

1536. HMR_9618
   1-methylnicotinamide [cytosol] <-> 1-methylnicotinamide [extracellular]
   Genes: si:dkey-166k12.1 or LOC100699699 or slc22a4 or oatx or si:dkey-119m7.4 or LOC100699429

1537. HMR_7680
   cys-gly [extracellular] + 2 H+ [extracellular] -> cys-gly [cytosol] + 2 H+ [cytosol]
   Genes: slc15a1a or slc15a2 or slc15a1b

1538. HMR_7690
   PNP [cytosol] <-> PNP [extracellular]

1539. HMR_7691
   ATP [cytosol] + cAMP [cytosol] + H2O [cytosol] -> ADP [cytosol] + cAMP [extracellular] + H+ [cytosol] + Pi [cytosol]
   Genes: abcc10 or abcc5 or LOC100712200 or abcc4 or ENSONIG00000011902 or abcc6a or LOC100708507 or ENSONIG00000030995

1540. HMR_7692
   ATP [cytosol] + cGMP [cytosol] + H2O [cytosol] -> ADP [cytosol] + cGMP [extracellular] + H+ [cytosol] + Pi [cytosol]
   Genes: abcc10 or abcc5 or LOC100712200 or abcc4 or ENSONIG00000011902 or abcc6a or LOC100708507 or ENSONIG00000030995

1541. HMR_7735
   heme [cytosol] <-> heme [extracellular]
   Genes: slc46a1
   Evidence: PMID 17129779

1542. HMR_7774
   NAD+ [cytosol] -> NAD+ [extracellular]

1543. HMR_7781
   ADP [cytosol] -> ADP [extracellular]

1544. HMR_7787
   CTP [cytosol] -> CTP [extracellular]

1545. HMR_7798
   CO [cytosol] <-> CO [extracellular]

1546. HMR_7896
   ethanolamine [cytosol] <-> ethanolamine [extracellular]

1547. HMR 7898
   ITP [cytosol] <-> ITP [extracellular]

1548. HMR 7900
   dITP [cytosol] <-> dITP [extracellular]

1549. HMR_7901
   hemoglobin [cytosol] <-> hemoglobin [extracellular]
   Evidence: PMID 12883891, 12856180, 11023036, 1554704, 18021224, 4553030, 793184, 8725559, 8781017, 12739169

1550. HMR_7904
   Na+ [extracellular] + selenate [extracellular] -> Na+ [cytosol] + selenate [cytosol]
   Genes: ENSONIG00000010754

1551. HMR_7905
   ADP-ribose [cytosol] <-> ADP-ribose [extracellular]
   Genes: ENSONIG00000006360 or LOC102077908 or ENSONIG00000037413

1552. HMR 7906
   dihydroneopterin [cytosol] <-> dihydroneopterin [extracellular]

1553. HMR_7961
   6beta-hydroxytestosterone [cytosol] <-> 6beta-hydroxytestosterone [extracellular]

1554. HMR_7967
   androsterone-glucuronide [cytosol] + ATP [cytosol] + H2O [cytosol] -> ADP [cytosol] + androsterone-glucuronide [extracellular] + H+ [cytosol] + Pi [cytosol]
   Genes: abcc1

1555. HMR_7975
   5alpha-dihydrotestosterone-sulfate [cytosol] <-> 5alpha-dihydrotestosterone-sulfate [extracellular]

1556. HMR_7979
   testosterone sulfate [cytosol] <-> testosterone sulfate [extracellular]

1557. HMR_7982
   ATP [cytosol] + etiocholan-3alpha-ol-17-one 3-glucuronide [cytosol] + H2O [cytosol] -> ADP [cytosol] + etiocholan-3alpha-ol-17-one 3-glucuronide [extracellular] + H+ [cytosol] + Pi [cytosol]
   Genes: abcc1

1558. HMR_7986
   16-glucuronide-estriol [cytosol] + ATP [cytosol] + H2O [cytosol] -> 16-glucuronide-estriol [extracellular] + ADP [cytosol] + H+ [cytosol] + Pi [cytosol]
   Genes: abcc1

1559. HMR_7990
   5alpha-dihydrotestosterone-glucuronide [cytosol] + ATP [cytosol] + H2O [cytosol] -> 5alpha-dihydrotestosterone-glucuronide [extracellular] + ADP [cytosol] + H+ [cytosol] + Pi [cytosol]
   Genes: abcc1

1560. HMR_7994
   vitamin D2 [cytosol] <-> vitamin D2 [extracellular]

1561. HMR_7997
   25-hydroxyvitamin D2 [cytosol] <-> 25-hydroxyvitamin D2 [extracellular]

1562. HMR_8010
   calcidiol [cytosol] <-> calcidiol [extracellular]

1563. HMR 8023
   [protein]-L-lysine [cytosol] <-> [protein]-L-lysine [extracellular]

1564. Peptide (Lysine) Nuclear Transport via Diffusion, EC 3.1.4.17
   [protein]-L-lysine [extracellular] <-> [protein]-L-lysine [nucleus]

1565. HMR_8024
   [protein]-L-lysine [cytosol] <-> [protein]-L-lysine [nucleus]

1566. HMR_8031
   debrisoquin [cytosol] <-> debrisoquin [extracellular]
   Genes: LOC100699699 or LOC100699429

1567. HMR_8033
   4-hydroxy-debrisoquine [cytosol] <-> 4-hydroxy-debrisoquine [extracellular]

1568. HMR_8035
   4-nitrocatechol [cytosol] <-> 4-nitrocatechol [extracellular]

1569. HMR_8039
   coumarin [cytosol] <-> coumarin [extracellular]

1570. HMR_8041
   umbelliferone [cytosol] <-> umbelliferone [extracellular]

1571. HMR_8042
   antipyrine [cytosol] <-> antipyrine [extracellular]

1572. HMR_8044
   edaravone [cytosol] <-> edaravone [extracellular]

1573. HMR_8045
   omeprazole [cytosol] <-> omeprazole [extracellular]

1574. HMR_8047
   5-hydroxy-omeprazole [cytosol] <-> 5-hydroxy-omeprazole [extracellular]

1575. HMR_8048
   paclitaxel [cytosol] <-> paclitaxel [extracellular]

1576. HMR_8050
   6-hydroxypaclitaxel [cytosol] <-> 6-hydroxypaclitaxel [extracellular]

1577. HMR_8051
   tolbutamide [cytosol] <-> tolbutamide [extracellular]

1578. HMR_8053
   4-hydroxy-tolbutamide [cytosol] <-> 4-hydroxy-tolbutamide [extracellular]

1579. HMR_8054
   nifedipine [cytosol] <-> nifedipine [extracellular]

1580. HMR 8056
   hydroxy-nifedipine [cytosol] <-> hydroxy-nifedipine [extracellular]

1581. HMR_8057
   ebastine [cytosol] <-> ebastine [extracellular]

1582. HMR_8061
   hydroxylated-ebastine [cytosol] <-> hydroxylated-ebastine [extracellular]

1583. HMR_8073
   deoxyribose [cytosol] <-> deoxyribose [extracellular]

1584. HMR_8079
   2-methylcitrate [cytosol] <-> 2-methylcitrate [extracellular]

1585. HMR_8080
   3,4-dihydroxyphenylethyleneglycol [cytosol] <-> 3,4-dihydroxyphenylethyleneglycol [extracellular]

1586. HMR_8095
   norepinephrine sulfate [cytosol] -> norepinephrine sulfate [extracellular]

1587. HMR_8101
   4-nitrophenyl-sulfate [cytosol] <-> 4-nitrophenyl-sulfate [extracellular]

1588. HMR_8103
   4-pyridoxate [cytosol] + ATP [cytosol] + H2O [cytosol] -> 4-pyridoxate [extracellular] + ADP [cytosol] + H+ [cytosol] + Pi [cytosol]

1589. HMR_8104
   5-alpha-dihydrotestosterone [cytosol] <-> 5-alpha-dihydrotestosterone [extracellular]

1590. HMR_8154
   gal-glcnac-gal-globoside [cytosol] <-> gal-glcnac-gal-globoside [extracellular]

1591. HMR_8158
   sialyl(1,3)-sialyl(2,6)-galactosylgloboside [cytosol] <-> sialyl(1,3)-sialyl(2,6)-galactosylgloboside [extracellular]

1592. HMR_8161
   sialyl(2,3)-sialyl(2,6)-galactosylgloboside [cytosol] <-> sialyl(2,3)-sialyl(2,6)-galactosylgloboside [extracellular]

1593. HMR_8164
   disialylgalactosylgloboside [cytosol] <-> disialylgalactosylgloboside [extracellular]

1594. HMR_8214
   digalactosylceramidesulfate [cytosol] <-> digalactosylceramidesulfate [extracellular]

1595. HMR_8223
   fucosyl-galactosylgloboside [cytosol] <-> fucosyl-galactosylgloboside [extracellular]

1596. HMR_8225
   acetyl-CoA [cytosol] <-> acetyl-CoA [Golgi apparatus]
   Genes: slc33a1

1597. HMR_8229
   9-O-acetylated-GD3 [cytosol] <-> 9-O-acetylated-GD3 [extracellular]

1598. HMR_8231
   9-O-acetylated-GT3 [cytosol] <-> 9-O-acetylated-GT3 [extracellular]

1599. HMR_8240
   sphinganine-1-phosphate [cytosol] <-> sphinganine-1-phosphate [extracellular]

1600. HMR_8247
   sphingosylphosphorylcholine [cytosol] <-> sphingosylphosphorylcholine [extracellular]

1601. HMR_8253
   galgalgalthcrm heparan sulfate [cytosol] <-> galgalgalthcrm heparan sulfate [extracellular]

1602. HMR_8266
   fucacgalfucgalacglcgalgluside heparan sulfate [cytosol] <-> fucacgalfucgalacglcgalgluside heparan sulfate [extracellular]

1603. HMR_8270
   fucgalfucgalacglcgalgluside heparan sulfate [cytosol] <-> fucgalfucgalacglcgalgluside heparan sulfate [extracellular]

1604. HMR_8273
   glycolipid [cytosol] <-> glycolipid [extracellular]

1605. HMR_8283
   galfuc12gal14acglcgalgluside heparan sulfate [cytosol] <-> galfuc12gal14acglcgalgluside heparan sulfate [extracellular]

1606. HMR_8290
   type III A glycolipid [cytosol] <-> type III A glycolipid [extracellular]

1607. HMR_8297
   type IIIAb [cytosol] <-> type IIIAb [extracellular]

1608. HMR_8300
   galfucgalacglcgal14acglcgalgluside heparan sulfate [cytosol] <-> galfucgalacglcgal14acglcgalgluside heparan sulfate [extracellular]

1609. HMR_8304
   galgalfucfucgalacglcgalacglcgal14acglcgalgluside heparan sulfate [cytosol] <-> galgalfucfucgalacglcgalacglcgal14acglcgalgluside heparan sulfate [extracellular]

1610. HMR_8311
   fucfucfucgalacglc13galacglcgal14acglcgalgluside heparan sulfate [cytosol] <-> fucfucfucgalacglc13galacglcgal14acglcgalgluside heparan sulfate [extracellular]

1611. HMR_8313
   fucfuc132galacglcgal14acglcgalgluside heparan sulfate [cytosol] <-> fucfuc132galacglcgal14acglcgalgluside heparan sulfate [extracellular]

1612. HMR_8315
   fucfucfucgalacglcgal14acglcgalgluside heparan sulfate [cytosol] <-> fucfucfucgalacglcgal14acglcgalgluside heparan sulfate [extracellular]

1613. HMR_8321
   IV3Neu5Ac,III4Fuc-Lc4Cer [cytosol] <-> IV3Neu5Ac,III4Fuc-Lc4Cer [extracellular]

1614. HMR_8324
   lacto-N-fucopentaosyl-III-ceramide [cytosol] <-> lacto-N-fucopentaosyl-III-ceramide [extracellular]

1615. HMR_8329
   3,8-LD1 [cytosol] <-> 3,8-LD1 [extracellular]

1616. HMR_8336
   III3Fuc-nLc6Cer [cytosol] <-> III3Fuc-nLc6Cer [extracellular]

1617. HMR_8339
   VI3NeuAc-nLc6Cer [cytosol] <-> VI3NeuAc-nLc6Cer [extracellular]

1618. HMR_8340
   L-arabinose [cytosol] <-> L-arabinose [extracellular]

1619. HMR_8343
   L-arabitol [cytosol] -> L-arabitol [extracellular]

1620. HMR 8374
   chitin-component [cytosol] <-> chitin-component [extracellular]

1621. HMR_8408
   H2O2 [cytosol] <-> H2O2 [extracellular]

1622. HMR_8420
   2,6-dimethylheptanoyl-carnitine [cytosol] <-> 2,6-dimethylheptanoyl-carnitine [extracellular]

1623. HMR_8520
   1-alkyl-2-lysoglycerol-3-phosphocholine [cytosol] <-> 1-alkyl-2-lysoglycerol-3-phosphocholine [extracellular]

1624. HMR_8536
   tyramine-O-sulfate [cytosol] -> tyramine-O-sulfate [extracellular]

1625. HMR 8567
   maltodecaose [cytosol] <-> maltodecaose [extracellular]

1626. HMR_8586
   maltose [cytosol] <-> maltose [extracellular]
   Genes: slc2a11l or slc2a3b or slc2a9l1 or LOC100693662 or slc2a1c

1627. HMR_8593
   androsterone [cytosol] <-> androsterone [extracellular]

1628. HMR_8595
   limonene [cytosol] <-> limonene [extracellular]

1629. HMR_8597
   (-)-trans-carveol [cytosol] <-> (-)-trans-carveol [extracellular]

1630. HMR_8599
   perillyl alcohol [cytosol] <-> perillyl alcohol [extracellular]

1631. HMR_8600
   (+)-alpha-pinene [cytosol] <-> (+)-alpha-pinene [extracellular]

1632. HMR_8602
   alpha-pinene-oxide [cytosol] <-> alpha-pinene-oxide [extracellular]

1633. HMR_8612
   aquacob(III)alamin [extracellular] -> aquacob(III)alamin [cytosol]

1634. HMR_8633
   ATP [cytosol] + bilirubin-monoglucuronoside [cytosol] + H2O [cytosol] -> ADP [cytosol] + bilirubin-monoglucuronoside [extracellular] + H+ [cytosol] + Pi [cytosol]
   Genes: abcc1

1635. HMR_8636
   cytosine [cytosol] <-> cytosine [extracellular]
   Genes: LOC100707138 or LOC100710729

1636. HMR_8678
   cortisol [cytosol] <-> cortisol [extracellular]

1637. HMR_8679
   corticosterone [cytosol] <-> corticosterone [extracellular]

1638. HMR_8686
   3-mercaptolactate-cysteine-disulfide [cytosol] -> 3-mercaptolactate-cysteine-disulfide [extracellular]

1639. HMR_8696
   beta-carotene [cytosol] <-> beta-carotene [extracellular]

1640. HMR_8723
   dopamine-3-O-sulfate [cytosol] -> dopamine-3-O-sulfate [extracellular]

1641. HMR_8732
   3 Na+ [extracellular] + selenate [extracellular] -> 3 Na+ [cytosol] + selenate [cytosol]
   Genes: ENSONIG00000010754

1642. HMR_8760
   D-tagatose [extracellular] -> D-tagatose [cytosol]

1643. HMR_8797
   phenylacetylglutamine [cytosol] <-> phenylacetylglutamine [extracellular]

1644. HMR_8846
   dehydroascorbic acid [cytosol] <-> dehydroascorbic acid [extracellular]
   Genes: slc2a11l or slc2a3b or slc2a1b or LOC100706315 or LOC100699345 or slc2a9l1 or LOC100693662 or slc2a1c

1645. HMR_8849
   3,5,3-triiodothyronine-4-sulfate [cytosol] -> 3,5,3-triiodothyronine-4-sulfate [extracellular]

1646. HMR_8850
   ATP [cytosol] + H2O [cytosol] + testosterone glucuronide [cytosol] -> ADP [cytosol] + H+ [cytosol] + Pi [cytosol] + testosterone glucuronide [extracellular]
   Genes: abcc1

1647. HMR_8852
   testosterone [cytosol] <-> testosterone [extracellular]

1648. HMR_8853
   3 Na+ [extracellular] + thiosulfate [extracellular] -> 3 Na+ [cytosol] + thiosulfate [cytosol]
   Genes: ENSONIG00000010754

1649. HMR_8854
   thromboxane A2 [cytosol] <-> thromboxane A2 [extracellular]

1650. HMR_8863
   12-hydroxydodecanoic acid [cytosol] <-> 12-hydroxydodecanoic acid [extracellular]

1651. HMR_8864
   14-hydroxytetradecanoic acid [cytosol] <-> 14-hydroxytetradecanoic acid [extracellular]

1652. HMR_8865
   16-hydroxyhexadecanoic acid [cytosol] <-> 16-hydroxyhexadecanoic acid [extracellular]

1653. HMR_8866
   19-hydroxytestosterone [cytosol] <-> 19-hydroxytestosterone [extracellular]

1654. HMR_8869
   aflatoxin B1-exo-8,9-epoxide [cytosol] <-> aflatoxin B1-exo-8,9-epoxide [extracellular]

1655. HMR_8870
   estradiol-17beta [cytosol] <-> estradiol-17beta [extracellular]

1656. HMR_8873
   IV3NeuAc,III3Fuc-nLc4Cer [cytosol] <-> IV3NeuAc,III3Fuc-nLc4Cer [extracellular]

1657. HMR_8878
   globoside [cytosol] <-> globoside [extracellular]

1658. HMR_8881
   GD1beta [cytosol] <-> GD1beta [extracellular]

1659. HMR_8883
   GD1c [cytosol] <-> GD1c [extracellular]

1660. HMR_8889
   betaine [extracellular] + 2 Na+ [extracellular] -> betaine [cytosol] + 2 Na+ [cytosol]
   Genes: LOC100707806

1661. HMR_8892, EC 3.6.3.10
   ATP [cytosol] + H2O [cytosol] + K+ [extracellular] -> ADP [cytosol] + H+ [cytosol] + K+ [cytosol] + Pi [cytosol]
   Genes: (LOC100698050 and LOC100690043) or LOC100698050

1662. HMR_8893
   glycerate [cytosol] -> glycerate [extracellular]

1663. HMR_8896
   GP1calpha [cytosol] <-> GP1calpha [extracellular]

1664. HMR_8898
   GP1c [cytosol] <-> GP1c [extracellular]

1665. HMR_8899
   GQ1balpha [cytosol] <-> GQ1balpha [extracellular]

1666. HMR_8901
   GQ1b [cytosol] <-> GQ1b [extracellular]

1667. HMR_8903
   GT1a [cytosol] <-> GT1a [extracellular]

1668. HMR_8905
   4-hydroxy-17beta-estradiol [cytosol] <-> 4-hydroxy-17beta-estradiol [extracellular]

1669. HMR_8907
   4-hydroxyphenylacetate [cytosol] <-> 4-hydroxyphenylacetate [extracellular]

1670. HMR_8913
   lactose [Golgi apparatus] -> lactose [cytosol]

1671. HMR_8763
   lactose [cytosol] <-> lactose [lysosome]

1672. HMR_8925
   Na+ [extracellular] + NH3 [cytosol] -> Na+ [cytosol] + NH3 [extracellular]
   Genes: ENSONIG00000010751 or ENSONIG00000013755 or LOC100692172 or slc9a1b or slc9a2 or slc9a1a or ENSONIG00000017731

1673. HMR_8927
   (1R,2S)-naphthalene 1,2-oxide [cytosol] <-> (1R,2S)-naphthalene 1,2-oxide [extracellular]

1674. HMR_8931
   progesterone [cytosol] <-> progesterone [extracellular]

1675. HMR_9173
   XTP [cytosol] <-> XTP [extracellular]

1676. HMR 9175
   itaconate [cytosol] <-> itaconate [extracellular]

1677. HMR 9176
   estriol [cytosol] <-> estriol [extracellular]

1678. HMR_9182
   D-arginine [cytosol] <-> D-arginine [extracellular]

1679. HMR_9183
   ADP-glucose [cytosol] <-> ADP-glucose [extracellular]

1680. HMR 9184
   ADP-mannose [cytosol] <-> ADP-mannose [extracellular]

1681. HMR 9185
   D-ribulose [cytosol] <-> D-ribulose [extracellular]

1682. HMR 9187
   glucose-1,6-bisphosphate [cytosol] <-> glucose-1,6-bisphosphate [extracellular]

1683. HMR 9188
   hyodeoxycholate [cytosol] <-> hyodeoxycholate [extracellular]

1684. HMR 9189
   glycodeoxycholate [cytosol] <-> glycodeoxycholate [extracellular]

1685. HMR_9193
   agmatine [cytosol] <-> agmatine [extracellular]
   Genes: LOC100699699 or LOC100699429

1686. HMR_9196
   Fe3+ [extracellular] -> Fe3+ [cytosol]
   Genes: hephl1b or slc40a1

1687. HMR 9608
   lipoic acid [extracellular] + 2 Na+ [extracellular] -> lipoic acid [cytosol] + 2 Na+ [cytosol]
   Genes: slc5a6a or slc5a6b

1688. Na+/succinate symporter
   Na+ [extracellular] + succinate [extracellular] -> Na+ [cytosol] + succinate [cytosol]
   Genes: slc13a2

1689. HMR_9636
   L-iduronic acid [cytosol] -> L-iduronic acid [extracellular]

1690. HMR_9637
   5-deoxyadenosine [cytosol] <-> 5-deoxyadenosine [extracellular]

1691. HMR 9638
   4-aminobutanal [cytosol] <-> 4-aminobutanal [extracellular]

1692. HMR 9639
   alloxan [cytosol] <-> alloxan [extracellular]

1693. HMR_9641
   sphingosine [cytosol] <-> sphingosine [extracellular]

1694. HMR 9642
   ADP-ribose-2-phosphate [cytosol] <-> ADP-ribose-2-phosphate [extracellular]

1695. HMR_9643
   G00040 [cytosol] <-> G00040 [extracellular]

1696. HMR 9644
   G00079 [cytosol] <-> G00079 [extracellular]

1697. HMR_9645
   G00082 [cytosol] <-> G00082 [extracellular]

1698. HMR 9647
   V3(NeuAc)2-Gb5Cer [cytosol] <-> V3(NeuAc)2-Gb5Cer [extracellular]

1699. HMR_9649
   coproporphyrin I [cytosol] <-> coproporphyrin I [extracellular]

1700. HMR_9651
   G00086 [cytosol] <-> G00086 [extracellular]

1701. HMR 9652
   homovanillate [cytosol] -> homovanillate [extracellular]

1702. HMR 9656
   4-hydroxyretinoic acid [cytosol] <-> 4-hydroxyretinoic acid [extracellular]

1703. HMR 9657
   3-deoxy-D-glycero-D-galacto-2-nonulosonic acid [cytosol] <-> 3-deoxy-D-glycero-D-galacto-2-nonulosonic acid [extracellular]

1704. HMR_9659
   eumelanin [cytosol] <-> eumelanin [extracellular]

1705. HMR 9720
   dolichol [cytosol] -> dolichol [extracellular]

1706. HMR_9728
   glycogen [cytosol] <-> glycogen [extracellular]

1707. HMR_4312
   D-glucitol [cytosol] <-> D-glucitol [extracellular]
   Genes: cope or copb1 or copg2 or LOC100702225 or arcn1b or copa or copb2

1708. HMR_8430
   creatine-phosphate [mitochondria] -> creatine-phosphate [cytosol]